Organism: Zoysia japonica

Inferred computationally, by protein orthology, from the curated rice pathway; names of forms and residue numbers follow that pathway's proteins.

Steps (the source gives no order):

Step 1: indole-3-acetyl-ala+H2O->indole-3-acetate+L-alanine
Equation: indole-3-acetyl-ala + H2O => IAA + L-Ala
Location: cytosol
Catalysed by: IAA-amino acid hydrolase, hydrolase activity, acting on carbon-nitrogen (but not peptide) bonds, in linear amides (EC 3.5.1)
Where:
  indole-3-acetyl-ala = N-(indole-3-acetyl)-L-alanine
  IAA = indole-3-acetic acid
  L-Ala = L-alanine zwitterion
  IAA-amino acid hydrolase = any of Homologues of IAA-amino acid hydrolase ILR1-like 1, Zjn_sc00004.1.g04760.1.am.mkhc
  Homologues of IAA-amino acid hydrolase ILR1-like 1 = any of Zjn_sc00068.1.g01730.1.am.mk, Zjn_sc00104.1.g00470.1.sm.mkhc, Zjn_sc00014.1.g09490.1.sm.mk, Zjn_sc00030.1.g00190.1.am.mkhc, Zjn_sc00021.1.g01140.1.sm.mkhc, Zjn_sc00029.1.g03730.1.sm.mkhc

Step 2: indole-3-acetyl-leu+H2O->indole-3-acetate+L-leucine
Equation: indole-3-acetyl-leu + H2O => L-Leu + IAA
Location: cytosol
Where:
  indole-3-acetyl-leu = N-(indole-3-acetyl)-L-leucine
  L-Leu = L-leucine zwitterion

Members (7): Zjn_sc00004.1.g04760.1.am.mkhc, Zjn_sc00014.1.g09490.1.sm.mk, Zjn_sc00021.1.g01140.1.sm.mkhc, Zjn_sc00029.1.g03730.1.sm.mkhc, Zjn_sc00030.1.g00190.1.am.mkhc, Zjn_sc00068.1.g01730.1.am.mk, Zjn_sc00104.1.g00470.1.sm.mkhc

Pathway: IAA biosynthesis II
Plant Reactome R-ZJA-1119580; GO: indoleacetic acid conjugate metabolic process (GO:0033473)

Part of: Hormone signaling, transport, and metabolism